# Arginine and proline metabolism - Paludibacterium flexuosum
KEGG pathway pflx00330
Organism: Paludibacterium flexuosum (Prokaryotes > Bacteria > Betaproteobacteria > Paludibacterium)
Projected from a reference pathway through KEGG orthologs, so not all of it need apply to this organism.
Only part of this genome's gene assignments is listed here.
Class: Metabolism > Amino acid metabolism

## Proline degradation, proline => glutamate (module M00970, complete in this genome)
1) L-Proline => (S)-1-Pyrroline-5-carboxylate. L-Proline + Quinone <=> (S)-1-Pyrroline-5-carboxylate + Hydroquinone (R01253, EC 1.5.5.2). Catalysed by RHH-type transcriptional regulator, proline utilization regulon repressor / proline dehydrogenase / delta 1-pyrroline-5-carboxylate dehydrogenase: putA (THUN1379_00070).
2) (S)-1-Pyrroline-5-carboxylate <=> L-Glutamate 5-semialdehyde. L-Glutamate 5-semialdehyde <=> (S)-1-Pyrroline-5-carboxylate + H2O (R03314). Non-enzymatic.
3) L-Glutamate 5-semialdehyde => L-Glutamate. L-Glutamate 5-semialdehyde + NADP+ + H2O <=> L-Glutamate + NADPH + H+ (R13148, EC 1.2.1.88). Catalysed by RHH-type transcriptional regulator, proline utilization regulon repressor / proline dehydrogenase / delta 1-pyrroline-5-carboxylate dehydrogenase: putA.

## Further reactions
- L-Arginine => N2-Succinyl-L-arginine. Succinyl-CoA + L-Arginine <=> CoA + N2-Succinyl-L-arginine (R00832, EC 2.3.1.109). Catalysed by arginine N-succinyltransferase: aruF (THUN1379_01720), astA (THUN1379_01730).
- L-Glutamate => L-Glutamyl 5-phosphate. ATP + L-Glutamate <=> ADP + L-Glutamyl 5-phosphate (R00239, EC 2.7.2.11). Catalysed by glutamate 5-kinase: proB (THUN1379_18780).
- L-Glutamate 5-semialdehyde => L-Glutamate. L-Glutamate 5-semialdehyde + NAD+ + H2O <=> L-Glutamate + NADH + H+ (R00245, EC 1.2.1.88). Catalysed by RHH-type transcriptional regulator, proline utilization regulon repressor / proline dehydrogenase / delta 1-pyrroline-5-carboxylate dehydrogenase: putA.
- (S)-1-Pyrroline-5-carboxylate => L-Glutamate. (S)-1-Pyrroline-5-carboxylate + NAD+ + 2 H2O <=> L-Glutamate + NADH + H+ (R00707, EC 1.2.1.88). Catalysed by RHH-type transcriptional regulator, proline utilization regulon repressor / proline dehydrogenase / delta 1-pyrroline-5-carboxylate dehydrogenase: putA.
- L-4-Hydroxyglutamate semialdehyde => L-erythro-4-Hydroxyglutamate. L-erythro-4-Hydroxyglutamate + NADH + H+ <=> L-4-Hydroxyglutamate semialdehyde + NAD+ + H2O (R05051, EC 1.2.1.88). Catalysed by RHH-type transcriptional regulator, proline utilization regulon repressor / proline dehydrogenase / delta 1-pyrroline-5-carboxylate dehydrogenase: putA.
- L-1-Pyrroline-3-hydroxy-5-carboxylate => L-erythro-4-Hydroxyglutamate. L-1-Pyrroline-3-hydroxy-5-carboxylate + NAD+ + 2 H2O <=> L-erythro-4-Hydroxyglutamate + NADH + H+ (R04444, EC 1.2.1.88). Catalysed by RHH-type transcriptional regulator, proline utilization regulon repressor / proline dehydrogenase / delta 1-pyrroline-5-carboxylate dehydrogenase: putA.
- L-1-Pyrroline-3-hydroxy-5-carboxylate => L-erythro-4-Hydroxyglutamate. L-1-Pyrroline-3-hydroxy-5-carboxylate + NADP+ + 2 H2O <=> L-erythro-4-Hydroxyglutamate + NADPH + H+ (R04445, EC 1.2.1.88). Catalysed by RHH-type transcriptional regulator, proline utilization regulon repressor / proline dehydrogenase / delta 1-pyrroline-5-carboxylate dehydrogenase: putA.

## Modules complete in this genome
- Proline degradation, proline => glutamate (M00970)
